A KEGG organism pathway
Organism: Pleionea litopenaei (Prokaryotes > Bacteria > other Gammaproteobacteria > Pleionea)
Genes are placed on KEGG's reference pathway by orthology. The organism may not use every step.

[Reactions]
  Gangliotriaosylceramide-II3 sulfate => Lactosylceramide sulfate. Gangliotriaosylceramide-II3 sulfate + H2O <=> Lactosylceramide sulfate + N-Acetyl-D-galactosamine (R12963, EC 3.2.1.52). Catalysed by hexosaminidase: Q9312_15645.
  Globoside => alpha-D-Galactosyl-(1->4)-beta-D-galactosyl-(1->4)-beta-D-glucosyl-(1<->1)-ceramide. alpha-D-Galactosyl-(1->4)-beta-D-galactosyl-(1->4)-beta-D-glucosyl-(1<->1)-ceramide + N-Acetyl-D-galactosamine <=> Globoside + H2O (R04184, EC 3.2.1.52). Catalysed by hexosaminidase: Q9312_15645.
  N-Acetyl-D-galactosaminyl-(N-acetylneuraminyl)-D-galactosyl-D-glucosylceramide => GM3. N-Acetyl-D-galactosaminyl-(N-acetylneuraminyl)-D-galactosyl-D-glucosylceramide + H2O <=> GM3 + N-Acetyl-D-galactosamine (R04586, EC 3.2.1.52). Catalysed by hexosaminidase: Q9312_15645.
  GA2 => Lactosylceramide. GA2 + H2O <=> Lactosylceramide + N-Acetyl-D-galactosamine (R03492, EC 3.2.1.52). Catalysed by hexosaminidase: Q9312_15645.

The pathway described above: Sphingolipid metabolism - Pleionea litopenaei
KEGG pathway plei00600
Class: Metabolism > Lipid metabolism
